Chorismate biosynthesis in Acinetobacter venetianus RAG-1 = CIP 110063

Class: Metabolic intermediate biosynthesis. Proteins placed by automatic annotation (unreviewed entries).

Sub-pathway: chorismate from D-erythrose 4-phosphate and phosphoenolpyruvate
Step 1 of 7: 3-deoxy-7-phosphoheptulonate synthase (EC 2.5.1.54). Genes: F959_01866 (N8ZZ74), F959_02023 (N9A0A7)
  D-erythrose 4-phosphate + phosphoenolpyruvate + H2O = 7-phospho-2-dehydro-3-deoxy-D-arabino-heptonate + phosphate [RHEA:14717]
Step 2 of 7: 3-dehydroquinate synthase (EC 4.2.3.4). Genes: aroB (F959_00847, N9A2Z6)
  7-phospho-2-dehydro-3-deoxy-D-arabino-heptonate = 3-dehydroquinate + phosphate [RHEA:21968]
Step 3 of 7: 3-dehydroquinate dehydratase (EC 4.2.1.10). Genes: aroD (F959_02310, N8ZSL6), aroQ (F959_01787, N8ZT90)
  3-dehydroquinate = 3-dehydroshikimate + H2O [RHEA:21096]
Step 4 of 7: shikimate dehydrogenase (NADP(+)) (EC 1.1.1.25). Genes: aroE (F959_00768, N8YMW0)
  shikimate + NADP(+) = 3-dehydroshikimate + NADPH + H(+) [RHEA:17737]
Step 5 of 7: shikimate kinase (EC 2.7.1.71). Genes: aroK (F959_00848, N8YN63)
  shikimate + ATP = 3-phosphoshikimate + ADP + H(+) [RHEA:13121]
Step 6 of 7: 3-phosphoshikimate 1-carboxyvinyltransferase (EC 2.5.1.19). Genes: aroA (F959_02138, N9A0K6)
  3-phosphoshikimate + phosphoenolpyruvate = 5-O-(1-carboxyvinyl)-3-phosphoshikimate + phosphate [RHEA:21256]
Step 7 of 7: chorismate synthase (EC 4.2.3.5). Genes: aroC (F959_01891, N8ZZ95)
  5-O-(1-carboxyvinyl)-3-phosphoshikimate = chorismate + phosphate [RHEA:21020]
